Organism: Sphingobium indicum UT26S. Proteins placed by automatic annotation (unreviewed entries).

Sub-pathway: L-homocysteine from S-adenosyl-L-homocysteine
Step 1 of 1: adenosylhomocysteinase (EC 3.13.2.1). Genes: ahcY (SJA_C1-16830, D4Z1N5)
  S-adenosyl-L-homocysteine + H2O = L-homocysteine + adenosine [RHEA:21708]

Pathway: L-homocysteine biosynthesis (amino-acid biosynthesis) in Sphingobium indicum UT26S.
